Organism: Sapientia aquatica. Proteins placed by automatic annotation (unreviewed entries).

Sub-pathway: L-threonine from L-aspartate
Step 1 of 5: aspartate kinase (EC 2.7.2.4). Genes: E2I14_01650 (A0A4V3AV50)
  L-aspartate + ATP = 4-phospho-L-aspartate + ADP [RHEA:23776]
Step 2 of 5: aspartate-semialdehyde dehydrogenase (EC 1.2.1.11). Genes: asd (E2I14_03410, A0A4R5W637)
  L-aspartate 4-semialdehyde + phosphate + NADP(+) = 4-phospho-L-aspartate + NADPH + H(+) [RHEA:24284]
Step 4 of 5: homoserine kinase (EC 2.7.1.39). Genes: thrB (E2I14_09100, A0A4R5W3J6)
  L-homoserine + ATP = O-phospho-L-homoserine + ADP + H(+) [RHEA:13985]
Step 5 of 5: threonine synthase (EC 4.2.3.1). Genes: E2I14_02240 (A0A4R5W6E9)
  O-phospho-L-homoserine + H2O = L-threonine + phosphate [RHEA:10840]

Not placed at a step:
Other members. Genes: E2I14_01130 (A0A4R5W5H8)

Pathway: L-threonine biosynthesis (amino-acid biosynthesis) in Sapientia aquatica.
